Organism: Mus musculus (translated from human by orthology)

Regulation collected from pathway and interaction resources:
Phosphorylation at Ser498 by Mapk14 [HPRD, KEA, PhosphoSite, SIGNOR, phosphoELM; PMID 15383283, 16135815, 16456540]; Gsk3a [PhosphoSite, REACH; PMID 17574025]; Nlk [PhosphoSite]; Mapk8 [HPRD, PhosphoSite, phosphoELM]
Phosphorylation at Ser536 by Mapk14 [HPRD, KEA, PhosphoSite, SIGNOR, phosphoELM; PMID 15383283, 16135815, 16456540]; Nlk [PhosphoSite]; Mapk8 [HPRD, PhosphoSite, phosphoELM]
Phosphorylation at Ser720 by Cdk1 [HPRD, PhosphoSite, REACH, SIGNOR, Sparser, phosphoELM; PMID 22163316]; Ccnb1 [SIGNOR; PMID 22163316]
Phosphorylation at Ser847 by Chuk [HPRD, KEA, PhosphoSite, SIGNOR, phosphoELM; PMID 15302935, 15383283, 16135815, 16964243, 18669648, 19413330, 19651622, 20068231, 15808510, 22505454]; Ikbkb [HPRD, KEA, PhosphoSite, phosphoELM; PMID 15302935, 15383283, 16135815, 16964243, 18669648, 19413330, 19651622, 20068231, 15808510]; Pfkfb4 [REACH, RLIMS-P, SIGNOR, Sparser; PMID 29615789, 29930302, 32582032, 35056904]; Mapk6 [HPRD, PhosphoSite, REACH, RLIMS-P, Reactome, SIGNOR, Sparser, phosphoELM; PMID 22505454, 22800433, 31930160, 32516969]; Prkaca [HPRD, PhosphoSite, SIGNOR, phosphoELM; PMID 15383283, 22505454]; Chuk [SIGNOR; PMID 15383283, 22505454]; Nlk [PhosphoSite]
Phosphorylation at Ser850 by Mapk14 [HPRD, KEA, NCI-PID, PhosphoSite, SIGNOR, phosphoELM; PMID 15383283, 16135815, 16456540, 20068231]; Nlk [PhosphoSite]; Mapk8 [HPRD, PhosphoSite, phosphoELM]
Phosphorylation at Ser1040 by Prkcz [PhosphoSite]
Phosphorylation at Ser1304 by Dyrk3 [PhosphoSite, SIGNOR, Sparser; PMID 31066068]
Phosphorylation at Tyr1331 by Abl1 [PhosphoSite, REACH, SIGNOR; PMID 18765637]

Target: Ncoa3
Identifier: O09000
Protein name: Nuclear receptor coactivator 3